L-proline degradation into L-glutamate in Ornithinibacillus caprae

Class: Amino-acid degradation. Proteins placed by automatic annotation (unreviewed entries).

Sub-pathway: L-glutamate from L-proline
Step 1 of 2: proline dehydrogenase (EC 1.5.5.2). Genes: GMD78_04175 (A0A6N8FFY1)
  L-proline + a quinone = (S)-1-pyrroline-5-carboxylate + a quinol + H(+) [RHEA:23784]
Step 2 of 2: L-glutamate gamma-semialdehyde dehydrogenase (EC 1.2.1.88). Genes: pruA (GMD78_08490, A0A6N8FKA6)
  L-glutamate 5-semialdehyde + NAD(+) + H2O = L-glutamate + NADH + 2 H(+) [RHEA:30235]
